One subsystem of Photobacterium_phosphoreum_S19_bc15__testmultiplegenomes.RAST.fbamodel (TheMEMOLab/SalmonMicrobialGenomeAtlas_SMGA), a genome-scale metabolic model of Photobacterium phosphoreum: 7 reactions and 7 genes.
The model file names no subsystems; reactions are grouped by the subsystem or pathway that their identifiers have in BiGG, VMH, KEGG or MetaCyc, so a group may be only a fragment of its pathway.

1. Biotin sulfoxide reductase
   NADPH + H+ + d-biotin d-sulfoxide => H2O + NADP + BIOT  (cytosol_0)
   Genes: Photobacterium_phosphoreum_S19_bc15__testmultiplegenomes.RAST.CDS.3491 or Photobacterium_phosphoreum_S19_bc15__testmultiplegenomes.RAST.CDS.1375

2. Biotin:CoA ligase (AMP-forming), EC 6.2.1.11, 6.3.4.10, 6.3.4.11
   ATP + BIOT => PPi + Biotinyl-5-AMP  (cytosol_0)
   Genes: Photobacterium_phosphoreum_S19_bc15__testmultiplegenomes.RAST.CDS.191

3. Biotinyl-5'-AMP:apo-[carboxylase] ligase (AMP-forming), EC 6.3.4.10, 6.3.4.11, 6.3.4.15
   Biotinyl-5-AMP + Apo-[carboxylase] <=> AMP + H+ + Holo-[carboxylase]  (cytosol_0)
   Genes: Photobacterium_phosphoreum_S19_bc15__testmultiplegenomes.RAST.CDS.191

4. 6 Carboxyhexanoyl CoA L alanine C carboxyhexanoyltransferase decarboxylating, EC 2.3.1.47
   L-Alanine + H+ + Pimeloyl-CoA => CoA + CO2 + 8-Amino-7-oxononanoate  (cytosol_0)
   Genes: Photobacterium_phosphoreum_S19_bc15__testmultiplegenomes.RAST.CDS.2237

5. S-Adenosyl-L-methionine:8-amino-7-oxononanoate aminotransferase, EC 2.6.1.62
   S-Adenosyl-L-methionine + 8-Amino-7-oxononanoate <=> 7-8-Diaminononanoate + S-Adenosyl-4-methylthio-2-oxobutanoate  (cytosol_0)
   Genes: Photobacterium_phosphoreum_S19_bc15__testmultiplegenomes.RAST.CDS.2239

6. 7,8-Diaminononanoate:carbon-dioxide cyclo-ligase, EC 6.3.3.3
   ATP + CO2 + 7-8-Diaminononanoate => ADP + Phosphate + 3 H+ + Dethiobiotin  (cytosol_0)
   Genes: Photobacterium_phosphoreum_S19_bc15__testmultiplegenomes.RAST.CDS.2235

7. pimelyl acyl carrier protein methyl ester hydrolase, EC 3.1.1.85
   H2O + O-[S-(6-methoxycarbonylhexanoyl)pantetheine-4'-phosphoryl]-L-serine(1-) residue <=> Methanol + 7-Hydroxy-7-oxoheptanoyl-[acyl-carrier protein]  (cytosol_0)
   Genes: Photobacterium_phosphoreum_S19_bc15__testmultiplegenomes.RAST.CDS.473

Genes: Photobacterium_phosphoreum_S19_bc15__testmultiplegenomes.RAST.CDS.3491, Photobacterium_phosphoreum_S19_bc15__testmultiplegenomes.RAST.CDS.1375, Photobacterium_phosphoreum_S19_bc15__testmultiplegenomes.RAST.CDS.191, Photobacterium_phosphoreum_S19_bc15__testmultiplegenomes.RAST.CDS.2239, Photobacterium_phosphoreum_S19_bc15__testmultiplegenomes.RAST.CDS.2235, Photobacterium_phosphoreum_S19_bc15__testmultiplegenomes.RAST.CDS.2237, Photobacterium_phosphoreum_S19_bc15__testmultiplegenomes.RAST.CDS.473

Subsystem: Biotin metabolism